Organism: Chamaesiphon minutus PCC 6605. Proteins placed by automatic annotation (unreviewed entries).

Member: beta-ketoacyl-[acyl-carrier-protein] synthase III (EC 2.3.1.180); branched-chain beta-ketoacyl-[acyl-carrier-protein] synthase (EC 2.3.1.300). Genes: fabH (Cha6605_4958, K9UN66)
  malonyl-[ACP] + acetyl-CoA + H(+) = 3-oxobutanoyl-[ACP] + CO2 + CoA [RHEA:12080]
  2-methylpropanoyl-CoA + malonyl-[ACP] + H(+) = 4-methyl-3-oxopentanoyl-[ACP] + CO2 + CoA [RHEA:42268]
  3-methylbutanoyl-CoA + malonyl-[ACP] + H(+) = 5-methyl-3-oxohexanoyl-[ACP] + CO2 + CoA [RHEA:42272]
  (2S)-2-methylbutanoyl-CoA + malonyl-[ACP] + H(+) = (4S)-4-methyl-3-oxohexanoyl-[ACP] + CO2 + CoA [RHEA:42276]
Member: 3-oxoacyl-[acyl-carrier-protein] reductase (EC 1.1.1.100). Genes: Cha6605_4572 (K9UM24)
  a (3R)-hydroxyacyl-[ACP] + NADP(+) = a 3-oxoacyl-[ACP] + NADPH + H(+) [RHEA:17397]
Member: beta-ketoacyl-[acyl-carrier-protein] synthase I (EC 2.3.1.41); beta-ketoacyl-[acyl-carrier-protein] synthase II (EC 2.3.1.179). Genes: Cha6605_0827 (K9UBS2)
  a fatty acyl-[ACP] + malonyl-[ACP] + H(+) = a 3-oxoacyl-[ACP] + holo-[ACP] + CO2 [RHEA:22836]
  (9Z)-hexadecenoyl-[ACP] + malonyl-[ACP] + H(+) = 3-oxo-(11Z)-octadecenoyl-[ACP] + holo-[ACP] + CO2 [RHEA:55040]
Other members. Genes: acpP (Cha6605_0828, K9UCZ9), Cha6605_4394 (K9UJS1)

Pathway: fatty acid biosynthesis (lipid metabolism) in Chamaesiphon minutus PCC 6605.
